Glycosphingolipid biosynthesis - ganglio series - Columba livia (rock pigeon)
KEGG pathway clv00604
Organism: Columba livia (rock pigeon) (Eukaryotes > Animals > Birds > other Neoaves)
Projected from a reference pathway through KEGG orthologs, so not all of it need apply to this organism.
Class: Metabolism > Glycan biosynthesis and metabolism

Glycosphingolipid biosynthesis, ganglio series, LacCer => GT3 (module M00069, complete in this genome):
Step 1: Lactosylceramide => GM3. CMP-N-acetylneuraminate + Lactosylceramide <=> CMP + GM3 (R05937, EC 2.4.3.9). Catalysed by lactosylceramide alpha-2,3-sialyltransferase (sialyltransferase 9): ST3GAL5 (102084795).
Step 2: GM3 => GD3. CMP-N-acetylneuraminate + GM3 <=> CMP + GD3 (R05940, EC 2.4.3.8). Catalysed by alpha-N-acetylneuraminate alpha-2,8-sialyltransferase (sialyltransferase 8A): ST8SIA1 (102093502).
Step 3: GD3 => GT3. CMP-N-acetylneuraminate + GD3 <=> CMP + GT3 (R05947, EC 2.4.3.8). Catalysed by alpha-N-acetyl-neuraminate alpha-2,8-sialyltransferase (sialyltransferase 8E): ST8SIA5 (102084829); alpha-N-acetylneuraminate alpha-2,8-sialyltransferase (sialyltransferase 8A): ST8SIA1.

Further reactions:
Asialo-GM1 => GM1b. CMP-N-acetylneuraminate + Asialo-GM1 <=> CMP + GM1b (R05957, EC 2.4.3.2). Catalysed by beta-galactoside alpha-2,3-sialyltransferase (sialyltransferase 4A): ST3GAL1 (102084549); beta-galactoside alpha-2,3-sialyltransferase (sialyltransferase 4B): ST3GAL2 (102092171).
GM1b => GD1c. CMP-N-acetylneuraminate + GM1b <=> CMP + GD1c (R05958). Catalysed by alpha-N-acetyl-neuraminate alpha-2,8-sialyltransferase (sialyltransferase 8E): ST8SIA5.
GM1b => GD1a. CMP-N-acetylneuraminate + GM1b <=> CMP + GD1a (R05959, EC 2.4.3.7). Catalysed by N-acetylgalactosaminide alpha-2,6-sialyltransferase (sialyltransferase 7C): ST6GALNAC3 (102084668); N-acetylgalactosaminide alpha-2,6-sialyltransferase (sialyltransferase 7D): ST6GALNAC4 (102090323); N-acetylgalactosaminide alpha-2,6-sialyltransferase (sialyltransferase 7E): ST6GALNAC5 (102098304).
GM1 => GD1a. CMP-N-acetylneuraminate + GM1 <=> CMP + GD1a (R05942, EC 2.4.3.2). Catalysed by beta-galactoside alpha-2,3-sialyltransferase (sialyltransferase 4A): ST3GAL1; beta-galactoside alpha-2,3-sialyltransferase (sialyltransferase 4B): ST3GAL2.
GD1a => GT1a. CMP-N-acetylneuraminate + GD1a <=> CMP + GT1a (R05943, EC 2.4.3.-). Catalysed by alpha-N-acetyl-neuraminate alpha-2,8-sialyltransferase (sialyltransferase 8E): ST8SIA5.
GM1 => GM2. GM1 + H2O <=> GM2 + D-Galactose (R06010, EC 3.2.1.23). Catalysed by beta-galactosidase: GLB1 (102097198).
GM2 => GM3. GM2 + H2O <=> GM3 + N-Acetyl-D-galactosamine (R06004, EC 3.2.1.52). Catalysed by hexosaminidase: HEXA (102093589), HEXB (102096030).
GD1b => GT1b. CMP-N-acetylneuraminate + GD1b <=> CMP + GT1b (R05949, EC 2.4.3.2). Catalysed by beta-galactoside alpha-2,3-sialyltransferase (sialyltransferase 4A): ST3GAL1; beta-galactoside alpha-2,3-sialyltransferase (sialyltransferase 4B): ST3GAL2.
GT1b => GQ1b. CMP-N-acetylneuraminate + GT1b <=> CMP + GQ1b (R05950, EC 2.4.99.-). Catalysed by alpha-N-acetyl-neuraminate alpha-2,8-sialyltransferase (sialyltransferase 8E): ST8SIA5.

Other genes on the map:
SLC33A1 (102088997): acetyl-coenzyme [K03372; EC 2.3.1.-]

Modules complete in this genome:
Glycosphingolipid biosynthesis, ganglio series, LacCer => GT3 (M00069)
